Spermidine biosynthesis in Oceanibacterium hippocampi

Class: Amine and polyamine biosynthesis. Proteins placed by automatic annotation (unreviewed entries).

Sub-pathway: spermidine from putrescine
Step 1 of 1: spermidine synthase (EC 2.5.1.16). Genes: speE (OCH7691_01129, A0A1Y5S4L3)
  S-adenosyl 3-(methylsulfanyl)propylamine + putrescine = S-methyl-5'-thioadenosine + spermidine + H(+) [RHEA:12721]
